Menaquinone biosynthesis in Pontimonas salivibrio CL-TW6

Genome GCF_002950575.1 (Actinomycetota); 7 of 12 orthologous groups present.

- MenF, Isochorismate synthase (COG1169; EC 5.4.4.2): C3B54_RS08680 (WP_158665621.1, 453 aa)
- MenD, 2-succinyl-5-enolpyruvyl-6-hydroxy-3-cyclohexene-1-carboxylate synthase (COG1165; EC 2.2.1.9): C3B54_RS08685 (WP_104914144.1, 593 aa)
- MenH, 2-succinyl-6-hydroxy-2,4-cyclohexadiene-1-carboxylate synthase (COG0596; EC 4.2.99.20): C3B54_RS02850 (WP_158665487.1, 245 aa)
- MenE/FadK, O-succinylbenzoic acid-CoA ligase (COG0318; EC 6.2.1.26): C3B54_RS03390 (WP_211286326.1, 576 aa), C3B54_RS08705 (WP_104914148.1, 411 aa)
- MenB, 1,4-dihydroxy-2-naphthoyl-CoA synthase (COG0447; EC 4.1.3.36): C3B54_RS08710 (WP_281256237.1, 318 aa)
- MenA, 1,4-dihydroxy-2-naphthoate polyprenyltransferase (COG1575; EC 2.5.1.74): C3B54_RS08700 (WP_245867931.1, 295 aa)
- Add, 6-amino-6-deoxyfutalosine deaminase (COG1816; EC 3.5.4.40): C3B54_RS08155 (WP_104914057.1, 366 aa)
Not found in this genome: MenC (COG1441), FadM (COG0824), MqnA (COG1427), MtnN (COG0775), MqnD (COG2107)
